Cellular respiration > oxidative phosphorylation > NADH dehydrogenase complex
Panicum hallii, MapMan bin assignment (PLAZA 5.0)

Identifier: 2.4.1
Parent bin: Cellular respiration > oxidative phosphorylation
Child terms with annotated genes: Cellular respiration > oxidative phosphorylation > NADH dehydrogenase complex > module N (electron input) (3); Cellular respiration > oxidative phosphorylation > NADH dehydrogenase complex > module Q (electron output) (4); Cellular respiration > oxidative phosphorylation > NADH dehydrogenase complex > module P (proton translocation) (2); Cellular respiration > oxidative phosphorylation > NADH dehydrogenase complex > non-core modules (32); Cellular respiration > oxidative phosphorylation > NADH dehydrogenase complex > assembly (1)

Cellular respiration > oxidative phosphorylation > NADH dehydrogenase complex > module N (electron input) (3):
Pahal.3G216300, Pahal.2G468900, Pahal.9G115500

Cellular respiration > oxidative phosphorylation > NADH dehydrogenase complex > module Q (electron output) (4):
Pahal.5G266100 Pahal.5G178400 Pahal.3G201600 Pahal.9G069300

Cellular respiration > oxidative phosphorylation > NADH dehydrogenase complex > module P (proton translocation) (2):
Pahal.5G372000, Pahal.4G169200

Cellular respiration > oxidative phosphorylation > NADH dehydrogenase complex > non-core modules (32):
- Pahal.1G241900
- Pahal.1G272400
- Pahal.1G447200
- Pahal.2G132700
- Pahal.2G312200
- Pahal.2G366600
- Pahal.2G378600
- Pahal.2G429600
- Pahal.2G466700
- Pahal.3G196700
- Pahal.3G237700
- Pahal.4G009000
- Pahal.4G016000
- Pahal.5G149000
- Pahal.5G157500
- Pahal.5G170600
- Pahal.5G188801
- Pahal.5G325800
- Pahal.5G407300
- Pahal.6G042300
- Pahal.6G208900
- Pahal.6G258300
- Pahal.6G300000
- Pahal.7G095200
- Pahal.9G132300
- Pahal.9G366900
- Pahal.9G371100
- Pahal.9G393100
- Pahal.9G488500
- Pahal.9G500600
- Pahal.9G571700
- Pahal.9G619300

Cellular respiration > oxidative phosphorylation > NADH dehydrogenase complex > assembly (1):
- Pahal.9G613500
